ecModel_batch (Yeast-Species-GEMs, ec_Saccharomyces_eubayanus_GEM): Reactions with no subsystem (part 13 of 18)
Organism: Saccharomyces eubayanus
3295 reactions and 574 genes.

2251. 1-phosphatidyl-1D-myo-inositol (1-18:0, 2-18:1) [cytoplasm] SLIME rxn (r_3969)
   1-phosphatidyl-1D-myo-inositol (1-18:0, 2-18:1) => 0.865136 1-phosphatidyl-1D-myo-inositol backbone + 0.284483 C18:0 chain + 0.282467 C18:1 chain  (cytoplasm)

2252. 1-phosphatidyl-1D-myo-inositol (1-18:1, 2-18:1) [cytoplasm] SLIME rxn (r_3970)
   1-phosphatidyl-1D-myo-inositol (1-18:1, 2-18:1) => 0.86312 1-phosphatidyl-1D-myo-inositol backbone + 0.564934 C18:1 chain  (cytoplasm)

2253. ergosteryl palmitoleate [endoplasmic reticulum membrane] SLIME rxn (r_3971)
   ergosteryl palmitoleate [endoplasmic reticulum membrane] => 0.633054 ergosterol ester backbone [endoplasmic reticulum membrane] + 0.254413 C16:1 chain [cytoplasm]

2254. ergosterol ester transport, ER membrane-cytoplasm (r_3973)
   ergosterol ester backbone [endoplasmic reticulum membrane] => ergosterol ester backbone [cytoplasm]

2255. ergosterol ester transport, ER membrane-cytoplasm (reversible) (r_3973_REV)
   ergosterol ester backbone [cytoplasm] => ergosterol ester backbone [endoplasmic reticulum membrane]

2256. ergosteryl oleate [endoplasmic reticulum membrane] SLIME rxn (r_3972)
   ergosteryl oleate [endoplasmic reticulum membrane] => 0.661108 ergosterol ester backbone [endoplasmic reticulum membrane] + 0.282467 C18:1 chain [cytoplasm]

2257. palmitate [cytoplasm] SLIME rxn (r_3975)
   palmitate => 0.255421 fatty acid backbone + 0.256429 C16:0 chain  (cytoplasm)

2258. phosphatidylcholine (1-16:0, 2-16:1) [endoplasmic reticulum membrane] SLIME rxn (r_3988)
   phosphatidylcholine (1-16:0, 2-16:1) [endoplasmic reticulum membrane] => 0.732035 phosphatidylcholine backbone [endoplasmic reticulum membrane] + 0.256429 C16:0 chain [cytoplasm] + 0.254413 C16:1 chain [cytoplasm]

2259. phosphatidylcholine transport, ER membrane-cytoplasm (r_3996)
   phosphatidylcholine backbone [endoplasmic reticulum membrane] => phosphatidylcholine backbone [cytoplasm]

2260. phosphatidylcholine transport, ER membrane-cytoplasm (reversible) (r_3996_REV)
   phosphatidylcholine backbone [cytoplasm] => phosphatidylcholine backbone [endoplasmic reticulum membrane]

2261. phosphatidylcholine (1-16:1, 2-16:1) [endoplasmic reticulum membrane] SLIME rxn (r_3989)
   phosphatidylcholine (1-16:1, 2-16:1) [endoplasmic reticulum membrane] => 0.730019 phosphatidylcholine backbone [endoplasmic reticulum membrane] + 0.508826 C16:1 chain [cytoplasm]

2262. phosphatidylcholine (1-18:0, 2-16:1) [endoplasmic reticulum membrane] SLIME rxn (r_3990)
   phosphatidylcholine (1-18:0, 2-16:1) [endoplasmic reticulum membrane] => 0.744089 phosphatidylcholine backbone [endoplasmic reticulum membrane] + 0.254413 C16:1 chain [cytoplasm] + 0.284483 C18:0 chain [cytoplasm]

2263. phosphatidylcholine (1-18:1, 2-16:1) [endoplasmic reticulum membrane] SLIME rxn (r_3991)
   phosphatidylcholine (1-18:1, 2-16:1) [endoplasmic reticulum membrane] => 0.742074 phosphatidylcholine backbone [endoplasmic reticulum membrane] + 0.254413 C16:1 chain [cytoplasm] + 0.282467 C18:1 chain [cytoplasm]

2264. phosphatidylcholine (1-16:0, 2-18:1) [endoplasmic reticulum membrane] SLIME rxn (r_3992)
   phosphatidylcholine (1-16:0, 2-18:1) [endoplasmic reticulum membrane] => 0.760089 phosphatidylcholine backbone [endoplasmic reticulum membrane] + 0.256429 C16:0 chain [cytoplasm] + 0.282467 C18:1 chain [cytoplasm]

2265. phosphatidylcholine (1-16:1, 2-18:1) [endoplasmic reticulum membrane] SLIME rxn (r_3993)
   phosphatidylcholine (1-16:1, 2-18:1) [endoplasmic reticulum membrane] => 0.758073 phosphatidylcholine backbone [endoplasmic reticulum membrane] + 0.254413 C16:1 chain [cytoplasm] + 0.282467 C18:1 chain [cytoplasm]

2266. phosphatidylcholine (1-18:0, 2-18:1) [endoplasmic reticulum membrane] SLIME rxn (r_3994)
   phosphatidylcholine (1-18:0, 2-18:1) [endoplasmic reticulum membrane] => 0.772143 phosphatidylcholine backbone [endoplasmic reticulum membrane] + 0.284483 C18:0 chain [cytoplasm] + 0.282467 C18:1 chain [cytoplasm]

2267. phosphatidylcholine (1-18:1, 2-18:1) [endoplasmic reticulum membrane] SLIME rxn (r_3995)
   phosphatidylcholine (1-18:1, 2-18:1) [endoplasmic reticulum membrane] => 0.770127 phosphatidylcholine backbone [endoplasmic reticulum membrane] + 0.564934 C18:1 chain [cytoplasm]

2268. phosphatidylethanolamine (1-16:0, 2-16:1) [endoplasmic reticulum membrane] SLIME rxn (r_3997)
   phosphatidylethanolamine (1-16:0, 2-16:1) [endoplasmic reticulum membrane] => 0.689954 phosphatidylethanolamine backbone [endoplasmic reticulum membrane] + 0.256429 C16:0 chain [cytoplasm] + 0.254413 C16:1 chain [cytoplasm]

2269. phosphatidylethanolamine transport, ER membrane-cytoplasm (r_4005)
   phosphatidylethanolamine backbone [endoplasmic reticulum membrane] => phosphatidylethanolamine backbone [cytoplasm]

2270. phosphatidylethanolamine transport, ER membrane-cytoplasm (reversible) (r_4005_REV)
   phosphatidylethanolamine backbone [cytoplasm] => phosphatidylethanolamine backbone [endoplasmic reticulum membrane]

2271. phosphatidylethanolamine (1-16:1, 2-16:1) [endoplasmic reticulum membrane] SLIME rxn (r_3998)
   phosphatidylethanolamine (1-16:1, 2-16:1) [endoplasmic reticulum membrane] => 0.687939 phosphatidylethanolamine backbone [endoplasmic reticulum membrane] + 0.508826 C16:1 chain [cytoplasm]

2272. phosphatidylethanolamine (1-18:0, 2-16:1) [endoplasmic reticulum membrane] SLIME rxn (r_3999)
   phosphatidylethanolamine (1-18:0, 2-16:1) [endoplasmic reticulum membrane] => 0.718008 phosphatidylethanolamine backbone [endoplasmic reticulum membrane] + 0.254413 C16:1 chain [cytoplasm] + 0.284483 C18:0 chain [cytoplasm]

2273. phosphatidylethanolamine (1-18:1, 2-16:1) [endoplasmic reticulum membrane] SLIME rxn (r_4000)
   phosphatidylethanolamine (1-18:1, 2-16:1) [endoplasmic reticulum membrane] => 0.715992 phosphatidylethanolamine backbone [endoplasmic reticulum membrane] + 0.254413 C16:1 chain [cytoplasm] + 0.282467 C18:1 chain [cytoplasm]

2274. phosphatidylethanolamine (1-16:0, 2-18:1) [endoplasmic reticulum membrane] SLIME rxn (r_4001)
   phosphatidylethanolamine (1-16:0, 2-18:1) [endoplasmic reticulum membrane] => 0.718008 phosphatidylethanolamine backbone [endoplasmic reticulum membrane] + 0.256429 C16:0 chain [cytoplasm] + 0.282467 C18:1 chain [cytoplasm]

2275. phosphatidylethanolamine (1-16:1, 2-18:1) [endoplasmic reticulum membrane] SLIME rxn (r_4002)
   phosphatidylethanolamine (1-16:1, 2-18:1) [endoplasmic reticulum membrane] => 0.715992 phosphatidylethanolamine backbone [endoplasmic reticulum membrane] + 0.254413 C16:1 chain [cytoplasm] + 0.282467 C18:1 chain [cytoplasm]

2276. phosphatidylethanolamine (1-18:0, 2-18:1) [endoplasmic reticulum membrane] SLIME rxn (r_4003)
   phosphatidylethanolamine (1-18:0, 2-18:1) [endoplasmic reticulum membrane] => 0.746062 phosphatidylethanolamine backbone [endoplasmic reticulum membrane] + 0.284483 C18:0 chain [cytoplasm] + 0.282467 C18:1 chain [cytoplasm]

2277. phosphatidylethanolamine (1-18:1, 2-18:1) [endoplasmic reticulum membrane] SLIME rxn (r_4004)
   phosphatidylethanolamine (1-18:1, 2-18:1) [endoplasmic reticulum membrane] => 0.744046 phosphatidylethanolamine backbone [endoplasmic reticulum membrane] + 0.564934 C18:1 chain [cytoplasm]

2278. triglyceride (1-16:0, 2-16:1, 3-16:0) [endoplasmic reticulum membrane] SLIME rxn (r_4006)
   triglyceride (1-16:0, 2-16:1, 3-16:0) [endoplasmic reticulum membrane] => 0.80532 triglyceride backbone [endoplasmic reticulum membrane] + 0.512858 C16:0 chain [cytoplasm] + 0.254413 C16:1 chain [cytoplasm]

2279. triglyceride transport, ER membrane-cytoplasm (r_4038)
   triglyceride backbone [endoplasmic reticulum membrane] => triglyceride backbone [cytoplasm]

2280. triglyceride transport, ER membrane-cytoplasm (reversible) (r_4038_REV)
   triglyceride backbone [cytoplasm] => triglyceride backbone [endoplasmic reticulum membrane]

2281. triglyceride (1-16:0, 2-18:1, 3-16:0) [endoplasmic reticulum membrane] SLIME rxn (r_4007)
   triglyceride (1-16:0, 2-18:1, 3-16:0) [endoplasmic reticulum membrane] => 0.833373 triglyceride backbone [endoplasmic reticulum membrane] + 0.512858 C16:0 chain [cytoplasm] + 0.282467 C18:1 chain [cytoplasm]

2282. triglyceride (1-16:1, 2-16:1, 3-16:0) [endoplasmic reticulum membrane] SLIME rxn (r_4008)
   triglyceride (1-16:1, 2-16:1, 3-16:0) [endoplasmic reticulum membrane] => 0.803304 triglyceride backbone [endoplasmic reticulum membrane] + 0.256429 C16:0 chain [cytoplasm] + 0.508826 C16:1 chain [cytoplasm]

2283. triglyceride (1-16:1, 2-18:1, 3-16:0) [endoplasmic reticulum membrane] SLIME rxn (r_4009)
   triglyceride (1-16:1, 2-18:1, 3-16:0) [endoplasmic reticulum membrane] => 0.831358 triglyceride backbone [endoplasmic reticulum membrane] + 0.256429 C16:0 chain [cytoplasm] + 0.254413 C16:1 chain [cytoplasm] + 0.282467 C18:1 chain [cytoplasm]

2284. triglyceride (1-18:0, 2-16:1, 3-16:0) [endoplasmic reticulum membrane] SLIME rxn (r_4010)
   triglyceride (1-18:0, 2-16:1, 3-16:0) [endoplasmic reticulum membrane] => 0.833373 triglyceride backbone [endoplasmic reticulum membrane] + 0.256429 C16:0 chain [cytoplasm] + 0.254413 C16:1 chain [cytoplasm] + 0.284483 C18:0 chain [cytoplasm]

2285. triglyceride (1-18:0, 2-18:1, 3-16:0) [endoplasmic reticulum membrane] SLIME rxn (r_4011)
   triglyceride (1-18:0, 2-18:1, 3-16:0) [endoplasmic reticulum membrane] => 0.861427 triglyceride backbone [endoplasmic reticulum membrane] + 0.256429 C16:0 chain [cytoplasm] + 0.284483 C18:0 chain [cytoplasm] + 0.282467 C18:1 chain [cytoplasm]

2286. triglyceride (1-18:1, 2-16:1, 3-16:0) [endoplasmic reticulum membrane] SLIME rxn (r_4012)
   triglyceride (1-18:1, 2-16:1, 3-16:0) [endoplasmic reticulum membrane] => 0.831358 triglyceride backbone [endoplasmic reticulum membrane] + 0.256429 C16:0 chain [cytoplasm] + 0.254413 C16:1 chain [cytoplasm] + 0.282467 C18:1 chain [cytoplasm]

2287. triglyceride (1-18:1, 2-18:1, 3-16:0) [endoplasmic reticulum membrane] SLIME rxn (r_4013)
   triglyceride (1-18:1, 2-18:1, 3-16:0) [endoplasmic reticulum membrane] => 0.859411 triglyceride backbone [endoplasmic reticulum membrane] + 0.256429 C16:0 chain [cytoplasm] + 0.564934 C18:1 chain [cytoplasm]

2288. triglyceride (1-16:0, 2-16:1, 3-16:1) [endoplasmic reticulum membrane] SLIME rxn (r_4014)
   triglyceride (1-16:0, 2-16:1, 3-16:1) [endoplasmic reticulum membrane] => 0.803304 triglyceride backbone [endoplasmic reticulum membrane] + 0.256429 C16:0 chain [cytoplasm] + 0.508826 C16:1 chain [cytoplasm]

2289. triglyceride (1-16:0, 2-18:1, 3-16:1) [endoplasmic reticulum membrane] SLIME rxn (r_4015)
   triglyceride (1-16:0, 2-18:1, 3-16:1) [endoplasmic reticulum membrane] => 0.831358 triglyceride backbone [endoplasmic reticulum membrane] + 0.256429 C16:0 chain [cytoplasm] + 0.254413 C16:1 chain [cytoplasm] + 0.282467 C18:1 chain [cytoplasm]

2290. triglyceride (1-16:1, 2-16:1, 3-16:1) [endoplasmic reticulum membrane] SLIME rxn (r_4016)
   triglyceride (1-16:1, 2-16:1, 3-16:1) [endoplasmic reticulum membrane] => 0.801288 triglyceride backbone [endoplasmic reticulum membrane] + 0.763239 C16:1 chain [cytoplasm]

2291. triglyceride (1-16:1, 2-18:1, 3-16:1) [endoplasmic reticulum membrane] SLIME rxn (r_4017)
   triglyceride (1-16:1, 2-18:1, 3-16:1) [endoplasmic reticulum membrane] => 0.829342 triglyceride backbone [endoplasmic reticulum membrane] + 0.508826 C16:1 chain [cytoplasm] + 0.282467 C18:1 chain [cytoplasm]

2292. triglyceride (1-18:0, 2-16:1, 3-16:1) [endoplasmic reticulum membrane] SLIME rxn (r_4018)
   triglyceride (1-18:0, 2-16:1, 3-16:1) [endoplasmic reticulum membrane] => 0.831358 triglyceride backbone [endoplasmic reticulum membrane] + 0.508826 C16:1 chain [cytoplasm] + 0.284483 C18:0 chain [cytoplasm]

2293. triglyceride (1-18:0, 2-18:1, 3-16:1) [endoplasmic reticulum membrane] SLIME rxn (r_4019)
   triglyceride (1-18:0, 2-18:1, 3-16:1) [endoplasmic reticulum membrane] => 0.859411 triglyceride backbone [endoplasmic reticulum membrane] + 0.254413 C16:1 chain [cytoplasm] + 0.284483 C18:0 chain [cytoplasm] + 0.282467 C18:1 chain [cytoplasm]

2294. triglyceride (1-18:1, 2-16:1, 3-16:1) [endoplasmic reticulum membrane] SLIME rxn (r_4020)
   triglyceride (1-18:1, 2-16:1, 3-16:1) [endoplasmic reticulum membrane] => 0.829342 triglyceride backbone [endoplasmic reticulum membrane] + 0.508826 C16:1 chain [cytoplasm] + 0.282467 C18:1 chain [cytoplasm]

2295. triglyceride (1-18:1, 2-18:1, 3-16:1) [endoplasmic reticulum membrane] SLIME rxn (r_4021)
   triglyceride (1-18:1, 2-18:1, 3-16:1) [endoplasmic reticulum membrane] => 0.857395 triglyceride backbone [endoplasmic reticulum membrane] + 0.254413 C16:1 chain [cytoplasm] + 0.564934 C18:1 chain [cytoplasm]

2296. triglyceride (1-16:0, 2-16:1, 3-18:0) [endoplasmic reticulum membrane] SLIME rxn (r_4022)
   triglyceride (1-16:0, 2-16:1, 3-18:0) [endoplasmic reticulum membrane] => 0.833373 triglyceride backbone [endoplasmic reticulum membrane] + 0.256429 C16:0 chain [cytoplasm] + 0.254413 C16:1 chain [cytoplasm] + 0.284483 C18:0 chain [cytoplasm]

2297. triglyceride (1-16:0, 2-18:1, 3-18:0) [endoplasmic reticulum membrane] SLIME rxn (r_4023)
   triglyceride (1-16:0, 2-18:1, 3-18:0) [endoplasmic reticulum membrane] => 0.861427 triglyceride backbone [endoplasmic reticulum membrane] + 0.256429 C16:0 chain [cytoplasm] + 0.284483 C18:0 chain [cytoplasm] + 0.282467 C18:1 chain [cytoplasm]

2298. triglyceride (1-16:1, 2-16:1, 3-18:0) [endoplasmic reticulum membrane] SLIME rxn (r_4024)
   triglyceride (1-16:1, 2-16:1, 3-18:0) [endoplasmic reticulum membrane] => 0.831358 triglyceride backbone [endoplasmic reticulum membrane] + 0.508826 C16:1 chain [cytoplasm] + 0.284483 C18:0 chain [cytoplasm]

2299. triglyceride (1-16:1, 2-18:1, 3-18:0) [endoplasmic reticulum membrane] SLIME rxn (r_4025)
   triglyceride (1-16:1, 2-18:1, 3-18:0) [endoplasmic reticulum membrane] => 0.859411 triglyceride backbone [endoplasmic reticulum membrane] + 0.254413 C16:1 chain [cytoplasm] + 0.284483 C18:0 chain [cytoplasm] + 0.282467 C18:1 chain [cytoplasm]

2300. triglyceride (1-18:0, 2-16:1, 3-18:0) [endoplasmic reticulum membrane] SLIME rxn (r_4026)
   triglyceride (1-18:0, 2-16:1, 3-18:0) [endoplasmic reticulum membrane] => 0.861427 triglyceride backbone [endoplasmic reticulum membrane] + 0.254413 C16:1 chain [cytoplasm] + 0.568965 C18:0 chain [cytoplasm]

2301. triglyceride (1-18:0, 2-18:1, 3-18:0) [endoplasmic reticulum membrane] SLIME rxn (r_4027)
   triglyceride (1-18:0, 2-18:1, 3-18:0) [endoplasmic reticulum membrane] => 0.889481 triglyceride backbone [endoplasmic reticulum membrane] + 0.568965 C18:0 chain [cytoplasm] + 0.282467 C18:1 chain [cytoplasm]

2302. triglyceride (1-18:1, 2-16:1, 3-18:0) [endoplasmic reticulum membrane] SLIME rxn (r_4028)
   triglyceride (1-18:1, 2-16:1, 3-18:0) [endoplasmic reticulum membrane] => 0.859411 triglyceride backbone [endoplasmic reticulum membrane] + 0.254413 C16:1 chain [cytoplasm] + 0.284483 C18:0 chain [cytoplasm] + 0.282467 C18:1 chain [cytoplasm]

2303. triglyceride (1-18:1, 2-18:1, 3-18:0) [endoplasmic reticulum membrane] SLIME rxn (r_4029)
   triglyceride (1-18:1, 2-18:1, 3-18:0) [endoplasmic reticulum membrane] => 0.887465 triglyceride backbone [endoplasmic reticulum membrane] + 0.284483 C18:0 chain [cytoplasm] + 0.564934 C18:1 chain [cytoplasm]

2304. triglyceride (1-16:0, 2-16:1, 3-18:1) [endoplasmic reticulum membrane] SLIME rxn (r_4030)
   triglyceride (1-16:0, 2-16:1, 3-18:1) [endoplasmic reticulum membrane] => 0.831358 triglyceride backbone [endoplasmic reticulum membrane] + 0.256429 C16:0 chain [cytoplasm] + 0.254413 C16:1 chain [cytoplasm] + 0.282467 C18:1 chain [cytoplasm]

2305. triglyceride (1-16:0, 2-18:1, 3-18:1) [endoplasmic reticulum membrane] SLIME rxn (r_4031)
   triglyceride (1-16:0, 2-18:1, 3-18:1) [endoplasmic reticulum membrane] => 0.859411 triglyceride backbone [endoplasmic reticulum membrane] + 0.256429 C16:0 chain [cytoplasm] + 0.564934 C18:1 chain [cytoplasm]

2306. triglyceride (1-16:1, 2-16:1, 3-18:1) [endoplasmic reticulum membrane] SLIME rxn (r_4032)
   triglyceride (1-16:1, 2-16:1, 3-18:1) [endoplasmic reticulum membrane] => 0.829342 triglyceride backbone [endoplasmic reticulum membrane] + 0.508826 C16:1 chain [cytoplasm] + 0.282467 C18:1 chain [cytoplasm]

2307. triglyceride (1-16:1, 2-18:1, 3-18:1) [endoplasmic reticulum membrane] SLIME rxn (r_4033)
   triglyceride (1-16:1, 2-18:1, 3-18:1) [endoplasmic reticulum membrane] => 0.857395 triglyceride backbone [endoplasmic reticulum membrane] + 0.254413 C16:1 chain [cytoplasm] + 0.564934 C18:1 chain [cytoplasm]

2308. triglyceride (1-18:0, 2-16:1, 3-18:1) [endoplasmic reticulum membrane] SLIME rxn (r_4034)
   triglyceride (1-18:0, 2-16:1, 3-18:1) [endoplasmic reticulum membrane] => 0.859411 triglyceride backbone [endoplasmic reticulum membrane] + 0.254413 C16:1 chain [cytoplasm] + 0.284483 C18:0 chain [cytoplasm] + 0.282467 C18:1 chain [cytoplasm]

2309. triglyceride (1-18:0, 2-18:1, 3-18:1) [endoplasmic reticulum membrane] SLIME rxn (r_4035)
   triglyceride (1-18:0, 2-18:1, 3-18:1) [endoplasmic reticulum membrane] => 0.887465 triglyceride backbone [endoplasmic reticulum membrane] + 0.284483 C18:0 chain [cytoplasm] + 0.564934 C18:1 chain [cytoplasm]

2310. triglyceride (1-18:1, 2-16:1, 3-18:1) [endoplasmic reticulum membrane] SLIME rxn (r_4036)
   triglyceride (1-18:1, 2-16:1, 3-18:1) [endoplasmic reticulum membrane] => 0.857395 triglyceride backbone [endoplasmic reticulum membrane] + 0.254413 C16:1 chain [cytoplasm] + 0.564934 C18:1 chain [cytoplasm]

2311. triglyceride (1-18:1, 2-18:1, 3-18:1) [endoplasmic reticulum membrane] SLIME rxn (r_4037)
   triglyceride (1-18:1, 2-18:1, 3-18:1) [endoplasmic reticulum membrane] => 0.885449 triglyceride backbone [endoplasmic reticulum membrane] + 0.8474 C18:1 chain [cytoplasm]

2312. (1->3)-beta-D-glucan transport (r_1543)
   (1->3)-beta-D-glucan [cell envelope] => (1->3)-beta-D-glucan [cytoplasm]

2313. (1->3)-beta-D-glucan transport (reversible) (r_1543_REV)
   (1->3)-beta-D-glucan [cytoplasm] => (1->3)-beta-D-glucan [cell envelope]

2314. 1D-myo-inositol 1-phosphate transport (r_1562)
   1D-myo-inositol 1-phosphate [endoplasmic reticulum] => 1D-myo-inositol 1-phosphate [cytoplasm]

2315. 1D-myo-inositol 1-phosphate transport (reversible) (r_1562_REV)
   1D-myo-inositol 1-phosphate [cytoplasm] => 1D-myo-inositol 1-phosphate [endoplasmic reticulum]

2316. 2-dehydro-3-deoxy-D-arabino-heptonate7-phohsphate transport (r_1567)
   7-phospho-2-dehydro-3-deoxy-D-arabino-heptonic acid [cytoplasm] => 7-phospho-2-dehydro-3-deoxy-D-arabino-heptonic acid [mitochondrion]

2317. 2-dehydro-3-deoxy-D-arabino-heptonate7-phohsphate transport (reversible) (r_1567_REV)
   7-phospho-2-dehydro-3-deoxy-D-arabino-heptonic acid [mitochondrion] => 7-phospho-2-dehydro-3-deoxy-D-arabino-heptonic acid [cytoplasm]

2318. 2-dehydropantoate transport (r_1568)
   2-dehydropantoate [cytoplasm] => 2-dehydropantoate [mitochondrion]

2319. 2-dehydropantoate transport (reversible) (r_1568_REV)
   2-dehydropantoate [mitochondrion] => 2-dehydropantoate [cytoplasm]

2320. 2-isopropylmalate transport (r_1573)
   2-isopropylmalate [cytoplasm] => 2-isopropylmalate [extracellular]

2321. 2-isopropylmalate transport (reversible) (r_1573_REV)
   2-isopropylmalate [extracellular] => 2-isopropylmalate [cytoplasm]

2322. 2-isopropylmalate transport (r_1574)
   2-isopropylmalate [cytoplasm] => 2-isopropylmalate [mitochondrion]
   Genes: OAC1 [A0A0L8RFJ0_SACEU]

2323. 2-isopropylmalate transport (reversible) (r_1574_REV)
   2-isopropylmalate [mitochondrion] => 2-isopropylmalate [cytoplasm]
   Genes: OAC1 [A0A0L8RFJ0_SACEU]

2324. 2-methyl-1-butanol transport (r_1575)
   2-methylbutanol [cytoplasm] => 2-methylbutanol [extracellular]

2325. 2-methyl-1-butanol transport (reversible) (r_1575_REV)
   2-methylbutanol [extracellular] => 2-methylbutanol [cytoplasm]

2326. 2-methyl-1-butanol transport (r_1576)
   2-methylbutanol [cytoplasm] => 2-methylbutanol [mitochondrion]

2327. 2-methyl-1-butanol transport (reversible) (r_1576_REV)
   2-methylbutanol [mitochondrion] => 2-methylbutanol [cytoplasm]

2328. 2-methylbutanal transport (r_1578)
   2-methylbutanal [cytoplasm] => 2-methylbutanal [extracellular]

2329. 2-methylbutanal transport (reversible) (r_1578_REV)
   2-methylbutanal [extracellular] => 2-methylbutanal [cytoplasm]

2330. 2-methylbutanal transport (r_1579)
   2-methylbutanal [cytoplasm] => 2-methylbutanal [mitochondrion]

2331. 2-methylbutanal transport (reversible) (r_1579_REV)
   2-methylbutanal [mitochondrion] => 2-methylbutanal [cytoplasm]

2332. 2-methylpropanal transport (r_1582)
   isobutyraldehyde [cytoplasm] => isobutyraldehyde [extracellular]

2333. 2-methylpropanal transport (reversible) (r_1582_REV)
   isobutyraldehyde [extracellular] => isobutyraldehyde [cytoplasm]

2334. 2-methylpropanal transport (r_1583)
   isobutyraldehyde [cytoplasm] => isobutyraldehyde [mitochondrion]

2335. 2-methylpropanal transport (reversible) (r_1583_REV)
   isobutyraldehyde [mitochondrion] => isobutyraldehyde [cytoplasm]

2336. 2-phenylethanol transport (r_1590)
   2-phenylethanol [extracellular] => 2-phenylethanol [cytoplasm]

2337. 2-phenylethanol transport (reversible) (r_1590_REV)
   2-phenylethanol [cytoplasm] => 2-phenylethanol [extracellular]

2338. 2-phenylethanol transport (reversible) (r_1591_REV)
   2-phenylethanol [cytoplasm] => 2-phenylethanol [mitochondrion]

2339. 2-phenylethanol transport (r_1591)
   2-phenylethanol [mitochondrion] => 2-phenylethanol [cytoplasm]

2340. 3-carboxy-4-methyl-2-oxopentanoate transport (r_1595)
   (2S)-2-isopropyl-3-oxosuccinate [cytoplasm] => (2S)-2-isopropyl-3-oxosuccinate [mitochondrion]

2341. 3-carboxy-4-methyl-2-oxopentanoate transport (reversible) (r_1595_REV)
   (2S)-2-isopropyl-3-oxosuccinate [mitochondrion] => (2S)-2-isopropyl-3-oxosuccinate [cytoplasm]

2342. 3-methyl-2-oxopentanoate transport (r_1596)
   (S)-3-methyl-2-oxopentanoate [cytoplasm] => (S)-3-methyl-2-oxopentanoate [mitochondrion]

2343. 3-methyl-2-oxopentanoate transport (reversible) (r_1596_REV)
   (S)-3-methyl-2-oxopentanoate [mitochondrion] => (S)-3-methyl-2-oxopentanoate [cytoplasm]

2344. 3-methyl-oxopentanoate trasport (reversible) (r_1597_REV)
   (S)-3-methyl-2-oxopentanoate [cytoplasm] => (S)-3-methyl-2-oxopentanoate [extracellular]

2345. 3-methyl-oxopentanoate trasport (r_1597)
   (S)-3-methyl-2-oxopentanoate [extracellular] => (S)-3-methyl-2-oxopentanoate [cytoplasm]

2346. 3-methylbutanal transport (r_1599)
   3-methylbutanal [cytoplasm] => 3-methylbutanal [extracellular]

2347. 3-methylbutanal transport (reversible) (r_1599_REV)
   3-methylbutanal [extracellular] => 3-methylbutanal [cytoplasm]

2348. 3-methylbutanal transport (r_1600)
   3-methylbutanal [cytoplasm] => 3-methylbutanal [mitochondrion]

2349. 3-methylbutanal transport (reversible) (r_1600_REV)
   3-methylbutanal [mitochondrion] => 3-methylbutanal [cytoplasm]

2350. 3-octaprenyl-4-hydroxybenzoate transport (r_1601)
   3-hexaprenyl-4-hydroxybenzoic acid [cytoplasm] => 3-hexaprenyl-4-hydroxybenzoic acid [mitochondrion]

2351. 3-octaprenyl-4-hydroxybenzoate transport (reversible) (r_1601_REV)
   3-hexaprenyl-4-hydroxybenzoic acid [mitochondrion] => 3-hexaprenyl-4-hydroxybenzoic acid [cytoplasm]

2352. 3-hexaprenyl-4,5-dihydroxybenzoate hydroxylase (arm) (arm_r_0043)
   3-hexaprenyl-4-hydroxybenzoic acid + 0.5 oxygen => pmet_r_0043  (cytoplasm)
   Genes: YAH1 [A0A0L8RA24_SACEU] or ARH1 [A0A0L8RPX8_SACEU]

2353. 4-hydroxy-2-oxoglutarate transport (r_1609)
   4-hydroxy-2-oxoglutarate [cytoplasm] => 4-hydroxy-2-oxoglutarate [mitochondrion]

2354. 4-hydroxy-2-oxoglutarate transport (reversible) (r_1609_REV)
   4-hydroxy-2-oxoglutarate [mitochondrion] => 4-hydroxy-2-oxoglutarate [cytoplasm]

2355. 4-hydroxy-2-oxoglutarate transport (r_1610)
   4-hydroxy-2-oxoglutarate [cytoplasm] => 4-hydroxy-2-oxoglutarate [peroxisome]

2356. 4-hydroxy-2-oxoglutarate transport (reversible) (r_1610_REV)
   4-hydroxy-2-oxoglutarate [peroxisome] => 4-hydroxy-2-oxoglutarate [cytoplasm]

2357. 5'-nucleotidase (dCMP) (r_1615)
   dCMP + H2O => deoxycytidine + phosphate  (cytoplasm)

2358. 5'-nucleotidase (dTMP) (r_1617)
   dTMP + H2O => phosphate + thymidine  (cytoplasm)

2359. thymidine kinase (ATP:thymidine) (r_2074)
   ATP + thymidine => ADP + dTMP + H+  (cytoplasm)

2360. thymidine transport (reversible) (r_2075_REV)
   thymidine [cytoplasm] => thymidine [extracellular]

2361. thymidine transport (r_2075)
   thymidine [extracellular] => thymidine [cytoplasm]

2362. 7,8-diaminononanoate transport (r_1628)
   7,8-diaminononanoate [extracellular] => 7,8-diaminononanoate [cytoplasm]

2363. 7,8-diaminononanoate transport (reversible) (r_1628_REV)
   7,8-diaminononanoate [cytoplasm] => 7,8-diaminononanoate [extracellular]

2364. ceramide transport (r_1676)
   ceramide-1 (C24) [Golgi] => ceramide-1 (C24) [endoplasmic reticulum]

2365. ceramide transport (reversible) (r_1676_REV)
   ceramide-1 (C24) [endoplasmic reticulum] => ceramide-1 (C24) [Golgi]

2366. ceramide-1 (C24) [Golgi] SLIME rxn (r_4066)
   ceramide-1 (C24) [Golgi] => 0.652142 ceramide backbone [Golgi] + 0.284483 C18:0 chain [cytoplasm] + 0.368644 C24:0 chain [cytoplasm]

2367. ceramide transport (r_1677)
   ceramide-2 (C24) [Golgi] => ceramide-2 (C24) [endoplasmic reticulum]

2368. ceramide transport (reversible) (r_1677_REV)
   ceramide-2 (C24) [endoplasmic reticulum] => ceramide-2 (C24) [Golgi]

2369. ceramide-2 (C24) [Golgi] SLIME rxn (r_4068)
   ceramide-2 (C24) [Golgi] => 0.668141 ceramide backbone [Golgi] + 0.284483 C18:0 chain [cytoplasm] + 0.368644 C24:0 chain [cytoplasm]

2370. ceramide transport (r_1679)
   ceramide-1 (C26) [Golgi] => ceramide-1 (C26) [endoplasmic reticulum]

2371. ceramide transport (reversible) (r_1679_REV)
   ceramide-1 (C26) [endoplasmic reticulum] => ceramide-1 (C26) [Golgi]

2372. ceramide-1 (C26) [Golgi] SLIME rxn (r_4067)
   ceramide-1 (C26) [Golgi] => 0.680196 ceramide backbone [Golgi] + 0.284483 C18:0 chain [cytoplasm] + 0.396698 C26:0 chain [cytoplasm]

2373. ceramide transport (r_1680)
   ceramide-2 (C26) [Golgi] => ceramide-2 (C26) [endoplasmic reticulum]

2374. ceramide transport (reversible) (r_1680_REV)
   ceramide-2 (C26) [endoplasmic reticulum] => ceramide-2 (C26) [Golgi]

2375. ceramide-2 (C26) [Golgi] SLIME rxn (r_4069)
   ceramide-2 (C26) [Golgi] => 0.696195 ceramide backbone [Golgi] + 0.284483 C18:0 chain [cytoplasm] + 0.396698 C26:0 chain [cytoplasm]

2376. cytidylate kinase (dCMP) (r_1704)
   ATP + dCMP => ADP + dCDP  (cytoplasm)

2377. dCDP transport (r_1721)
   dCDP [cytoplasm] => dCDP [nucleus]

2378. dCDP transport (reversible) (r_1721_REV)
   dCDP [nucleus] => dCDP [cytoplasm]

2379. cytidylate kinase (dCMP) (reversible) (r_1704_REV)
   ADP + dCDP => ATP + dCMP  (cytoplasm)

2380. D-arabinose transport (r_1707)
   D-arabinose [extracellular] => D-arabinose [cytoplasm]
   Genes: A0A0L8RPF3_SACEU or HXT7 [YDR342C] or HXT4 [YHR092C]

2381. arabinose reductase (D-arabinose) (r_4491)
   D-arabinose + H+ + NADPH => NADP(+) + D-arabinitol  (cytoplasm)

2382. D-arabinitol:NAT 4-oxidoreductase (r_4492), EC 1.1.1.11
   NAD + D-arabinitol => D-xylulose + H+ + NADH  (cytoplasm)

2383. D-arabinose transport (reversible) (r_1707_REV)
   D-arabinose [cytoplasm] => D-arabinose [extracellular]
   Genes: A0A0L8RPF3_SACEU or HXT7 [YDR342C] or HXT4 [YHR092C]

2384. D-erythrose 4-phosphate transport (r_1708)
   D-erythrose 4-phosphate [cytoplasm] => D-erythrose 4-phosphate [mitochondrion]

2385. D-erythrose 4-phosphate transport (reversible) (r_1708_REV)
   D-erythrose 4-phosphate [mitochondrion] => D-erythrose 4-phosphate [cytoplasm]

2386. D-sorbitol transport (r_1717)
   D-glucitol [extracellular] => D-glucitol [cytoplasm]
   Genes: Saccharomyces_eubayanus@Seq_1544 or A0A0L8RIK4_SACEU or A0A0L8RDZ5_SACEU or HXT15 [YDL245C] or HXT13 [YEL069C] or HXT16 [YJR158W] or HXT17 [YNR072W]

2387. D-sorbitol transport (reversible) (r_1717_REV)
   D-glucitol [cytoplasm] => D-glucitol [extracellular]
   Genes: Saccharomyces_eubayanus@Seq_1544 or A0A0L8RIK4_SACEU or A0A0L8RDZ5_SACEU or HXT15 [YDL245C] or HXT13 [YEL069C] or HXT16 [YJR158W] or HXT17 [YNR072W]

2388. D-xylose transport (r_1719)
   D-xylose [extracellular] => D-xylose [cytoplasm]
   Genes: HXT4 [YHR092C]

2389. D-xylose transport (reversible) (r_1719_REV)
   D-xylose [cytoplasm] => D-xylose [extracellular]
   Genes: HXT4 [YHR092C]

2390. deamino-NAD+ diffusion (r_1726)
   deamido-NAD(+) [cytoplasm] => deamido-NAD(+) [nucleus]

2391. deamino-NAD+ diffusion (reversible) (r_1726_REV)
   deamido-NAD(+) [nucleus] => deamido-NAD(+) [cytoplasm]

2392. dihydrofolate transport (r_1743)
   dihydrofolic acid [cytoplasm] => dihydrofolic acid [mitochondrion]

2393. dihydrofolate transport (reversible) (r_1743_REV)
   dihydrofolic acid [mitochondrion] => dihydrofolic acid [cytoplasm]

2394. dihydropteroate transport (r_1745)
   7,8-dihydropteroate [cytoplasm] => 7,8-dihydropteroate [mitochondrion]

2395. dihydropteroate transport (reversible) (r_1745_REV)
   7,8-dihydropteroate [mitochondrion] => 7,8-dihydropteroate [cytoplasm]

2396. dihydroxyacetone phosphate transport (r_1746)
   dihydroxyacetone phosphate [mitochondrion] => dihydroxyacetone phosphate [cytoplasm]

2397. methylglyoxal synthase (r_1936)
   dihydroxyacetone phosphate => methylglyoxal + phosphate  (cytoplasm)

2398. dihydroxyacetone phosphate transport, cytoplasm-ER membrane (r_3535)
   dihydroxyacetone phosphate [cytoplasm] => dihydroxyacetone phosphate [endoplasmic reticulum membrane]

2399. dihydroxyacetone phosphate transport, cytoplasm-ER membrane (reversible) (r_3535_REV)
   dihydroxyacetone phosphate [endoplasmic reticulum membrane] => dihydroxyacetone phosphate [cytoplasm]

2400. dihydroxyacetone phosphate transport, cytoplasm-lipid particle (r_3582)
   dihydroxyacetone phosphate [cytoplasm] => dihydroxyacetone phosphate [lipid particle]

2401. dihydroxyacetone phosphate transport, cytoplasm-lipid particle (reversible) (r_3582_REV)
   dihydroxyacetone phosphate [lipid particle] => dihydroxyacetone phosphate [cytoplasm]

2402. dihydroxyacetone phosphate transport (reversible) (r_1746_REV)
   dihydroxyacetone phosphate [cytoplasm] => dihydroxyacetone phosphate [mitochondrion]

2403. dTTP uniport (r_1750)
   dTTP [extracellular] => dTTP [cytoplasm]

2404. dTTP uniport (reversible) (r_1750_REV)
   dTTP [cytoplasm] => dTTP [extracellular]

2405. dUDP diffusion (r_1751)
   dUDP [cytoplasm] => dUDP [nucleus]

2406. dUDP diffusion (reversible) (r_1751_REV)
   dUDP [nucleus] => dUDP [cytoplasm]

2407. ethanol transport (r_1762)
   ethanol [cytoplasm] => ethanol [extracellular]

2408. ethanol transport (reversible) (r_1762_REV)
   ethanol [extracellular] => ethanol [cytoplasm]

2409. ethanol transport, mitochondrial (r_1763)
   ethanol [cytoplasm] => ethanol [mitochondrion]

2410. ethanol transport, mitochondrial (reversible) (r_1763_REV)
   ethanol [mitochondrion] => ethanol [cytoplasm]

2411. farnesyl diphosphate transport (r_1766)
   farnesyl diphosphate [cytoplasm] => farnesyl diphosphate [mitochondrion]

2412. farnesyl diphosphate transport (reversible) (r_1766_REV)
   farnesyl diphosphate [mitochondrion] => farnesyl diphosphate [cytoplasm]

2413. farnesyl diphosphate transport (r_4604)
   farnesyl diphosphate [cytoplasm] => farnesyl diphosphate [lipid particle]

2414. farnesyl diphosphate transport (reversible) (r_4604_REV)
   farnesyl diphosphate [lipid particle] => farnesyl diphosphate [cytoplasm]

2415. fatty acid transport (r_1770)
   decanoate [cytoplasm] => decanoate [peroxisome]

2416. fatty acid transport (reversible) (r_1770_REV)
   decanoate [peroxisome] => decanoate [cytoplasm]

2417. decanoate (n-C10:0) transport (reversible) (r_2185_REV)
   decanoate [cytoplasm] => decanoate [extracellular]

2418. decanoate (n-C10:0) transport (r_2185)
   decanoate [extracellular] => decanoate [cytoplasm]

2419. fatty acid transport (r_1771)
   laurate [cytoplasm] => laurate [peroxisome]
   Genes: PXA2 [A0A0L8RFD6_SACEU] and PXA1 [A0A0L8RAG0_SACEU]

2420. fatty acid transport (reversible) (r_1771_REV)
   laurate [peroxisome] => laurate [cytoplasm]
   Genes: PXA2 [A0A0L8RFD6_SACEU] and PXA1 [A0A0L8RAG0_SACEU]

2421. laurate transport, cytoplasm-ER membrane (r_3508)
   laurate [cytoplasm] => laurate [endoplasmic reticulum membrane]

2422. laurate transport, ER membrane-lipid particle (r_3681)
   laurate [endoplasmic reticulum membrane] => laurate [lipid particle]

2423. laurate transport, ER membrane-lipid particle (reversible) (r_3681_REV)
   laurate [lipid particle] => laurate [endoplasmic reticulum membrane]

2424. laurate transport, cytoplasm-ER membrane (reversible) (r_3508_REV)
   laurate [endoplasmic reticulum membrane] => laurate [cytoplasm]

2425. laurate (n-C12:0) transport (reversible) (r_2186_REV)
   laurate [cytoplasm] => laurate [extracellular]

2426. laurate (n-C12:0) transport (r_2186)
   laurate [extracellular] => laurate [cytoplasm]

2427. fatty acid transport (r_1772)
   myristate [cytoplasm] => myristate [peroxisome]
   Genes: PXA2 [A0A0L8RFD6_SACEU] and PXA1 [A0A0L8RAG0_SACEU]

2428. fatty acid transport (reversible) (r_1772_REV)
   myristate [peroxisome] => myristate [cytoplasm]
   Genes: PXA2 [A0A0L8RFD6_SACEU] and PXA1 [A0A0L8RAG0_SACEU]

2429. myristate transport, cytoplasm-ER membrane (r_3509)
   myristate [cytoplasm] => myristate [endoplasmic reticulum membrane]

2430. myristate transport, ER membrane-lipid particle (r_3682)
   myristate [endoplasmic reticulum membrane] => myristate [lipid particle]

2431. myristate transport, ER membrane-lipid particle (reversible) (r_3682_REV)
   myristate [lipid particle] => myristate [endoplasmic reticulum membrane]

2432. myristate transport, cytoplasm-ER membrane (reversible) (r_3509_REV)
   myristate [endoplasmic reticulum membrane] => myristate [cytoplasm]

2433. myristate (n-C14:0) transport (reversible) (r_1777_REV)
   myristate [cytoplasm] => myristate [extracellular]

2434. myristate (n-C14:0) transport (r_1777)
   myristate [extracellular] => myristate [cytoplasm]

2435. fatty acid transport (r_1774)
   palmitate [cytoplasm] => palmitate [peroxisome]
   Genes: PXA2 [A0A0L8RFD6_SACEU] and PXA1 [A0A0L8RAG0_SACEU]

2436. fatty acid transport (reversible) (r_1774_REV)
   palmitate [peroxisome] => palmitate [cytoplasm]
   Genes: PXA2 [A0A0L8RFD6_SACEU] and PXA1 [A0A0L8RAG0_SACEU]

2437. palmitate transport, cytoplasm-ER membrane (r_3510)
   palmitate [cytoplasm] => palmitate [endoplasmic reticulum membrane]

2438. palmitate transport, cytoplasm-ER membrane (reversible) (r_3510_REV)
   palmitate [endoplasmic reticulum membrane] => palmitate [cytoplasm]

2439. hexadecanoate (n-C16:0) transport, cytoplasm-lipid particle (r_3571)
   palmitate [cytoplasm] => palmitate [lipid particle]

2440. hexadecanoate (n-C16:0) transport, cytoplasm-lipid particle (reversible) (r_3571_REV)
   palmitate [lipid particle] => palmitate [cytoplasm]

2441. hexadecanoate (n-C16:0) transport (reversible) (r_1835_REV)
   palmitate [cytoplasm] => palmitate [extracellular]

2442. hexadecanoate (n-C16:0) transport (r_1835)
   palmitate [extracellular] => palmitate [cytoplasm]

2443. palmitate transport, cell envelope-cytoplasm (reversible) (r_3608_REV)
   palmitate [cytoplasm] => palmitate [cell envelope]

2444. palmitate transport, cell envelope-cytoplasm (r_3608)
   palmitate [cell envelope] => palmitate [cytoplasm]

2445. palmitate transport, mitochondrial membrane-cytoplasm (reversible) (r_3678_REV)
   palmitate [cytoplasm] => palmitate [mitochondrial membrane]

2446. palmitate transport, mitochondrial membrane-cytoplasm (r_3678)
   palmitate [mitochondrial membrane] => palmitate [cytoplasm]

2447. fatty acid transport (r_1776)
   octanoate [cytoplasm] => octanoate [peroxisome]

2448. fatty acid transport (reversible) (r_1776_REV)
   octanoate [peroxisome] => octanoate [cytoplasm]

2449. octanoate (n-C8:0) transport (reversible) (r_2184_REV)
   octanoate [cytoplasm] => octanoate [extracellular]

2450. octanoate (n-C8:0) transport (r_2184)
   octanoate [extracellular] => octanoate [cytoplasm]

2451. glycerol-3-phosphate shuttle (r_1809)
   glycerol 3-phosphate [cytoplasm] => glycerol 3-phosphate [mitochondrion]

2452. glycerol 3-phosphate transport, mitochondrion-mitochondrial membrane (r_3958)
   glycerol 3-phosphate [mitochondrion] => glycerol 3-phosphate [mitochondrial membrane]